AGORA2 Kallipyga massiliensis ph2: Galactose metabolism
Organism: Kallipyga massiliensis ph2
4 reactions and 4 genes.
Reactions are grouped by the subsystem they have in other AGORA2 strains.

1. Galactokinase (GALK), EC 2.7.1.6
   ATP + D-Galactose => ADP + D-galactopyranose 1-phosphate + H+  (cytoplasm)
   Genes: g.206992.CDS.521

2. Galactose-1-Phosphate Uridylyltransferase (GALT), EC 2.7.7.10, 2.7.7.64
   D-galactopyranose 1-phosphate + H+ + UTP <=> Diphosphate + UDP-D-galactose(2-)  (cytoplasm)
   Genes: g.206992.CDS.1377

3. UDPglucose 4-Epimerase (UDPG4E), EC 5.1.3.2
   UDPglucose <=> UDP-D-galactose(2-)  (cytoplasm)
   Genes: g.206992.CDS.653

4. UTP-Glucose-1-Phosphate Uridylyltransferase (GALU), EC 2.7.7.9
   D-Glucose 1-phosphate + H+ + UTP <=> Diphosphate + UDPglucose  (cytoplasm)
   Genes: g.206992.CDS.427